L-arabinan degradation in Hephaestia caeni

Class: Glycan metabolism. Proteins placed by automatic annotation (unreviewed entries).

Other members. Genes: DFR49_2988 (A0A397NND8)
